Organism: Haematobacter genomosp. 1. Proteins placed by automatic annotation (unreviewed entries).

Sub-pathway: UDP from UMP (UMPK route)
Step 1 of 1: UMP kinase (EC 2.7.4.22). Genes: pyrH (CDV49_07045, A0A212ACZ4)
  UMP + ATP = UDP + ADP [RHEA:24400]

Sub-pathway: CTP from UDP
Step 2 of 2: CTP synthase (glutamine hydrolyzing) (EC 6.3.4.2). Genes: pyrG (CDV49_14550, A0A212A8N9)
  UTP + L-glutamine + ATP + H2O = CTP + L-glutamate + ADP + phosphate + 2 H(+) [RHEA:26426]
  UTP + NH4(+) + ATP = CTP + ADP + phosphate + 2 H(+) [RHEA:16597]
  L-glutamine + H2O = L-glutamate + NH4(+) [RHEA:15889]

Pathway: CTP biosynthesis via de novo pathway (pyrimidine metabolism) in Haematobacter genomosp. 1.
